Glycine biosynthesis in Actinomyces ruminicola

Class: Amino-acid biosynthesis. Proteins placed by automatic annotation (unreviewed entries).

Sub-pathway: glycine from L-serine
Step 1 of 1: glycine hydroxymethyltransferase (EC 2.1.2.1). Genes: glyA (SAMN05216355_104142, A0A1G9YRL9)
  (6R)-5,10-methylene-5,6,7,8-tetrahydrofolate + glycine + H2O = (6S)-5,6,7,8-tetrahydrofolate + L-serine [RHEA:15481]
